1,6-anhydro-N-acetylmuramate degradation in Promicromonospora citrea

Class: Amino-sugar metabolism. Proteins placed by automatic annotation (unreviewed entries).

Member: anhydro-N-acetylmuramic acid kinase (EC 2.7.1.170). Genes: anmK (GCM10010102_04360, A0A8H9GDC1)
  1,6-anhydro-N-acetyl-beta-muramate + ATP + H2O = N-acetyl-D-muramate 6-phosphate + ADP + H(+) [RHEA:24952]
